Adenosylcobalamin biosynthesis in Pseudomonas orientalis

Class: Cofactor biosynthesis. Proteins placed by automatic annotation (unreviewed entries).

Sub-pathway: precorrin-2 from uroporphyrinogen III
Step 1 of 1: uroporphyrinogen-III C-methyltransferase (EC 2.1.1.107); precorrin-2 dehydrogenase (EC 1.3.1.76); sirohydrochlorin ferrochelatase (EC 4.99.1.4). Genes: cysG (SAMN04490197_1377, A0A1H2EKQ4)
  uroporphyrinogen III + 2 S-adenosyl-L-methionine = precorrin-2 + 2 S-adenosyl-L-homocysteine + H(+) [RHEA:32459]
  precorrin-2 + NAD(+) = sirohydrochlorin + NADH + 2 H(+) [RHEA:15613]
  siroheme + 2 H(+) = sirohydrochlorin + Fe(2+) [RHEA:24360]

Sub-pathway: cob(II)yrinate a,c-diamide from precorrin-2 (aerobic route)
Step 1 of 10: precorrin-2 C(20)-methyltransferase (EC 2.1.1.130). Genes: SAMN04490197_4412 (A0A3G7WTP7)
  precorrin-2 + S-adenosyl-L-methionine = precorrin-3A + S-adenosyl-L-homocysteine + H(+) [RHEA:16841]
Step 9 of 10: hydrogenobyrinic acid a,c-diamide synthase (glutamine-hydrolyzing) (EC 6.3.5.9). Genes: cobB (SAMN04490197_2009, A0A1H2F226)
  hydrogenobyrinate + 2 L-glutamine + 2 ATP + 2 H2O = hydrogenobyrinate a,c-diamide + 2 L-glutamate + 2 ADP + 2 phosphate + 2 H(+) [RHEA:12544]

Sub-pathway: adenosylcobalamin from cob(II)yrinate a,c-diamide
Step 2 of 7: corrinoid adenosyltransferase (EC 2.5.1.17). Genes: SAMN04490197_2010 (A0A0R3A3J9), SAMN04490197_2459 (A0A0R3A4V4)
  2 cob(II)alamin + reduced [electron-transfer flavoprotein] + 2 ATP = 2 adenosylcob(III)alamin + 2 triphosphate + oxidized [electron-transfer flavoprotein] + 3 H(+) [RHEA:28671]
  2 cob(II)yrinate a,c diamide + reduced [electron-transfer flavoprotein] + 2 ATP = 2 adenosylcob(III)yrinate a,c-diamide + 2 triphosphate + oxidized [electron-transfer flavoprotein] + 3 H(+) [RHEA:11528]
Step 5 of 7: adenosylcobinamide-phosphate guanylyltransferase (EC 2.7.7.62); adenosylcobinamide kinase (EC 2.7.1.156). Genes: SAMN04490197_2003 (A0A1H2F281)
  adenosylcob(III)inamide phosphate + GTP + H(+) = adenosylcob(III)inamide-GDP + diphosphate [RHEA:22712]
  adenosylcob(III)inamide + ATP = adenosylcob(III)inamide phosphate + ADP + H(+) [RHEA:15769]
  adenosylcob(III)inamide + GTP = adenosylcob(III)inamide phosphate + GDP + H(+) [RHEA:15765]
Step 7 of 7: adenosylcobinamide-GDP ribazoletransferase (EC 2.7.8.26). Genes: cobS (SAMN04490197_2000, A0A1H2F1R5)
  alpha-ribazole 5'-phosphate + adenosylcob(III)inamide-GDP = adenosylcob(III)alamin 5'-phosphate + GMP + H(+) [RHEA:23560]
  alpha-ribazole + adenosylcob(III)inamide-GDP = adenosylcob(III)alamin + GMP + H(+) [RHEA:16049]

Not placed at a step:
Member: threonine-phosphate decarboxylase (EC 4.1.1.81). Genes: SAMN04490197_2006 (A0A1H2F1Y1)
  O-phospho-L-threonine + H(+) = (R)-1-aminopropan-2-yl phosphate + CO2 [RHEA:11492]
Other members. Genes: SAMN04490197_1150 (A0A1H2EFH2), cobQ (SAMN04490197_2005, A0A1H2F1X3), cobD (SAMN04490197_2007, A0A1H2F221), SAMN04490197_4411 (A0A1H2H595), SAMN04490197_4408 (A0A1H2H5C8), SAMN04490197_4413 (A0A1H2H5C9), SAMN04490197_4409 (A0A1H2H5D6)
